Arginine and proline metabolism in Nocardia jiangxiensis NBRC 101359
Subsystem of EMBL GEMs Nocardia jiangxiensis NBRC 101359, a genome-scale metabolic model of Nocardia jiangxiensis NBRC 101359. It holds 40 reactions and 48 genes.
The model file names no subsystems; reactions are grouped by the subsystem or pathway that their identifiers have in BiGG, VMH, KEGG or MetaCyc, so a group may be only a fragment of its pathway.

1. Acetylornithine deacetylase, EC 3.5.1.16
   N2-Acetyl-L-ornithine + H2O => Acetate + Ornithine  (cytosol)
   Genes: WP_040822047.1

2. Ornithine carbamoyltransferase, EC 2.1.3.3
   Carbamoyl phosphate + Ornithine <=> L-Citrulline + H+ + Phosphate  (cytosol)
   Genes: WP_040821606.1

3. Argininosuccinate synthase, EC 6.3.4.5
   L-Aspartate + ATP + L-Citrulline => AMP + N(omega)-(L-Arginino)succinate + H+ + Diphosphate  (cytosol)
   Genes: WP_040821614.1

4. Argininosuccinate lyase, EC 4.3.2.1
   N(omega)-(L-Arginino)succinate <=> L-Arginine + Fumarate  (cytosol)
   Genes: WP_040821619.1

5. Arginine decarboxylase, EC 4.1.1.19
   L-Arginine + H+ => Agmatine + CO2  (cytosol)
   Genes: WP_083895935.1

6. L Arginine pyruvate transaminase, EC 2.6.1.84
   L-Arginine + Pyruvate <=> L-Alanine + 2-Oxoarginine  (cytosol)
   Genes: WP_040829754.1

7. Oxoarginine decarboxylase, EC 4.1.1.75
   H+ + 2-Oxoarginine => CO2 + 4-Guanidinobutanal  (cytosol)
   Genes: WP_040830679.1

8. 4 Guanidinobutanoate, EC 1.2.1.54
   H2O + NAD+ + 4-Guanidinobutanal => 2 H+ + NADH + 4 Guanidinobutanoate  (cytosol)
   Genes: WP_051194404.1

9. 4-Guanidinobutanoate amidinohydrolase, EC 3.5.3.7
   H2O + 4 Guanidinobutanoate => 4-Aminobutanoate + Urea  (cytosol)

10. 4-aminobutyrate transaminase, EC 2.6.1.19
   4-Aminobutanoate + 2-Oxoglutarate => L-Glutamate + Succinic semialdehyde  (cytosol)
   Genes: WP_040821953.1 or WP_040825762.1 or WP_051192742.1

11. N-acetylglutamate synthase, EC 2.3.1.1
   Acetyl-CoA + L-Glutamate => N-Acetyl-L-glutamate + CoA + H+  (cytosol)
   Genes: WP_040821593.1 or WP_040825509.1

12. Acetylglutamate kinase, EC 2.7.2.8
   N-Acetyl-L-glutamate + ATP => N-Acetyl-L-glutamyl 5-phosphate + ADP  (cytosol)
   Genes: WP_040821596.1

13. N-acetyl-g-glutamyl-phosphate reductase, EC 1.2.1.38
   N-Acetyl-L-glutamate 5-semialdehyde + NADP+ + Phosphate <=> N-Acetyl-L-glutamyl 5-phosphate + H+ + NADPH  (cytosol)
   Genes: WP_040821683.1

14. Acetylornithine transaminase, EC 2.6.1.11
   N2-Acetyl-L-ornithine + 2-Oxoglutarate <=> N-Acetyl-L-glutamate 5-semialdehyde + L-Glutamate  (cytosol)
   Genes: WP_040821604.1 or WP_040825799.1

15. N-acetylornithine deacetylase
   N-Acetyl-L-glutamate 5-semialdehyde + H2O => Acetate + L-Glutamate 5-semialdehyde  (cytosol)
   Genes: WP_040822047.1

16. L-glutamate 5-semialdehyde dehydratase (spontaneous)
   L-Glutamate 5-semialdehyde => 1-Pyrroline-5-carboxylate + H+ + H2O  (cytosol)
   Genes: none (spontaneous)

17. 1-pyrroline-5-carboxylate dehydrogenase, EC 1.5.1.12
   1-Pyrroline-5-carboxylate + 2 H2O + NAD+ => L-Glutamate + H+ + NADH  (cytosol)
   Genes: WP_040819120.1 or WP_040821162.1

18. Glutamate 5-kinase, EC 2.7.2.11
   ATP + L-Glutamate => ADP + L-Glutamate 5-phosphate  (cytosol)
   Genes: WP_040820388.1

19. Glutamate-5-semialdehyde dehydrogenase, EC 1.2.1.41
   L-Glutamate 5-phosphate + H+ + NADPH => L-Glutamate 5-semialdehyde + NADP+ + Phosphate  (cytosol)
   Genes: WP_040820415.1

20. Glutamate 5 semialdehyde dehydrogenase, EC 1.2.1.41
   L-Glutamate 5-phosphate + H+ + NADH => L-Glutamate 5-semialdehyde + NAD+ + Phosphate  (cytosol)
   Genes: WP_040820415.1

21. 2-keto-4-methylthiobutyrate transamination, EC 2.6.1.5, 2.6.1.57
   L-Glutamate + 2-keto-4-methylthiobutyrate => 2-Oxoglutarate + L-Methionine  (cytosol)
   Genes: WP_040826965.1

22. Putrescine Transaminase, EC 2.6.1.82
   2-Oxoglutarate + Putrescine => 4-Aminobutanal + L-Glutamate  (cytosol)
   Genes: WP_040825762.1

23. Aminobutyraldehyde dehydrogenase, EC 1.2.1.3
   4-Aminobutanal + H2O + NAD+ => 4-Aminobutanoate + 2 H+ + NADH  (cytosol)
   Genes: WP_040822969.1 or WP_051194429.1

24. Pyrroline-5-carboxylate reductase, EC 1.5.1.2
   1-Pyrroline-5-carboxylate + 2 H+ + NADPH => NADP+ + L-Proline  (cytosol)
   Genes: WP_040828189.1

25. Proline dehydrogenase, EC 1.5.99.8
   FAD + L-Proline => 1-Pyrroline-5-carboxylate + FADH2 + H+  (cytosol)
   Genes: WP_040819120.1 or WP_051192954.1

26. Pyrroline-5-carboxylate reductase(nadh), EC 1.5.99.8
   1-Pyrroline-5-carboxylate + 2 H+ + NADH => NAD+ + L-Proline  (cytosol)
   Genes: WP_040828189.1

27. Gamma-hydroxybutyrate dehydrogenase (NADH), EC 1.1.1.61
   H+ + NADH + Succinic semialdehyde <=> Gamma-hydroxybutyrate + NAD+  (cytosol)
   Genes: WP_040822184.1 or WP_040822285.1

28. Succinate-semialdehyde dehydrogenase (NAD), EC 1.2.1.24
   H2O + NAD+ + Succinic semialdehyde => 2 H+ + NADH + Succinate  (cytosol)
   Genes: WP_040825588.1 or WP_040826046.1 or WP_040832635.1 or WP_051194429.1 or (WP_040820891.1 and WP_040822112.1)

29. Succinate-semialdehyde dehydrogenase (NADP), EC 1.2.1.79
   H2O + NADP+ + Succinic semialdehyde => 2 H+ + NADPH + Succinate  (cytosol)
   Genes: WP_040819066.1 or WP_040820891.1 or WP_040822112.1 or WP_040825631.1 or WP_040826046.1 or WP_040827286.1 or WP_040832635.1 or WP_051194429.1 or WP_083896399.1 or (WP_040820891.1 and WP_040822112.1)

30. Ornithine cyclodeaminase, EC 4.3.1.12
   Ornithine => Ammonium + L-Proline  (cytosol)
   Genes: WP_040819034.1 or WP_040823329.1

31. Ornithine Decarboxylase, EC 4.1.1.17
   H+ + Ornithine => CO2 + Putrescine  (cytosol)
   Genes: WP_040823766.1 or WP_040827909.1

32. Spermidine synthase, EC 2.5.1.16
   S-Adenosylmethioninamine + Putrescine => 5-Methylthioadenosine + H+ + Spermidine  (cytosol)

33. Methylthioadenosine nucleosidase, EC 3.2.2.9
   5-Methylthioadenosine + H2O => 5-Methylthio-D-ribose + Adenine  (cytosol)
   Genes: WP_040826876.1

34. 5  methylthioadenosine phosphorylase, EC 2.4.2.28
   5-Methylthioadenosine + Phosphate => Adenine + 5-Methylthio-5-deoxy-D-ribose 1-phosphate  (cytosol)
   Genes: WP_040818620.1

35. 5-methylthioribose-1-phosphate isomerase, EC 5.3.1.23
   5-Methylthio-5-deoxy-D-ribose 1-phosphate <=> 5-Methylthio-5-deoxy-D-ribulose 1-phosphate  (cytosol)
   Genes: WP_040822506.1

36. 5-Methylthio-5-deoxy-D-ribulose 1-phosphate dehydratase, EC 4.2.1.109
   5-Methylthio-5-deoxy-D-ribulose 1-phosphate => H2O + 2,3-diketo-5-methylthio-1-phosphopentane  (cytosol)

37. 2,3-diketo-5-methylthio-1-phosphopentane degradation reaction
   3 H2O + 2 NAD+ + 2,3-diketo-5-methylthio-1-phosphopentane => Formate + 4 H+ + 2 NADH + Phosphate + 2-keto-4-methylthiobutyrate  (cytosol)

38. Adenosylmethionine decarboxylase, EC 4.1.1.50
   S-Adenosyl-L-methionine + H+ => S-Adenosylmethioninamine + CO2  (cytosol)
   Genes: WP_040823768.1

39. Aminopeptidase (pro-gly)
   H2O + L-Prolinylglycine => Glycine + L-Proline  (cytosol)
   Genes: WP_040821382.1

40. Carbamoyl-phosphate synthase (glutamine-hydrolysing), EC 6.3.5.5
   2 ATP + L-Glutamine + H2O + Bicarbonate => 2 ADP + Carbamoyl phosphate + L-Glutamate + 2 H+ + Phosphate  (cytosol)
   Genes: WP_083895784.1 or WP_085997751.1

Genes: WP_040821953.1, WP_040825762.1, WP_051192742.1, WP_040822969.1, WP_051194429.1, WP_040821596.1, WP_040821593.1, WP_040825509.1, WP_040822047.1, WP_040821604.1, WP_040825799.1, WP_040823768.1, WP_040821683.1, WP_040821382.1, WP_083895935.1, WP_040821619.1, WP_040821614.1, WP_040829754.1, WP_083895784.1, WP_085997751.1, WP_040820415.1, WP_051194404.1, WP_040822184.1, WP_040822285.1, WP_040820388.1, WP_040826876.1, WP_040818620.1, WP_040822506.1, WP_040830679.1, WP_040821606.1, WP_040819034.1, WP_040823329.1, WP_040823766.1, WP_040827909.1, WP_040819120.1, WP_040821162.1, WP_040828189.1, WP_051192954.1, WP_040825588.1, WP_040826046.1, WP_040832635.1, WP_040820891.1, WP_040822112.1, WP_040819066.1, WP_040825631.1, WP_040827286.1, WP_083896399.1, WP_040826965.1